Organism: Homo sapiens
Evidence: text mining, prediction, high-throughput screens or automatic expansion of pathway diagrams; not curated as such by hand

Text-mined or predicted regulation:
1. Transcription factors without a cited paper, each regulates transcription of [this gene product]: CEBPA, CTCF, E2F1, EGR1 [PAZAR, DoRothEA confidence D]

Target: STAC2
Identifier: Q6ZMT1
Protein name: SH3 and cysteine-rich domain-containing protein 2